Cellular respiration > tricarboxylic acid cycle > 2-oxoglutarate dehydrogenase complex > dihydrolipoamide dehydrogenase component E3
Setaria viridis, MapMan bin assignment (PLAZA 5.0)

Identifier: 2.3.4.3
Parent bin: Cellular respiration > tricarboxylic acid cycle > 2-oxoglutarate dehydrogenase complex

Genes assigned to this bin (2):
- LOC117857382 (dihydrolipoyl dehydrogenase 1, mitochondrial)
- LOC117864127 (dihydrolipoyl dehydrogenase, mitochondrial)
